L-phenylalanine biosynthesis in Methylorubrum extorquens AM1

Class: Amino-acid biosynthesis. Proteins placed by automatic annotation (unreviewed entries).

Sub-pathway: phenylpyruvate from prephenate
Step 1 of 1: prephenate dehydratase (EC 4.2.1.51). Genes: MexAM1_META1p0232 (C5B352)
  prephenate + H(+) = 3-phenylpyruvate + CO2 + H2O [RHEA:21648]
